Transition from vegetative to reproductive shoot apical meristem

Organism: Corchorus capsularis
Source: Plant Reactome R-CCP-8934257; GO: inflorescence development (GO:0010229)

Inferred computationally, by protein orthology, from the curated rice pathway; names of forms and residue numbers follow that pathway's proteins.

Parent pathway: Inflorescence development

Steps (the source gives no order):

Step 1. Phosphorylation of FD1
Reaction: FD1:CIPK3 => Phosphorylated FD1:CIPK3
Location: nucleoplasm
Enzyme or catalyst: CCACVL1_28693, protein serine/threonine kinase activity (EC 2.7.11.-)
Where:
  FD1:CIPK3 = complex of CCACVL1_28693, Ghost homologue of FD1
  Phosphorylated FD1:CIPK3 = complex of CCACVL1_28693, Ghost homologue of Phosphorylated FD1 at S192

Step 2. Translocation of Hd3a:14-3-3 tetramer
Reaction: Hd3a:GF14C heterotetramer [cytosol] => Hd3a:14-3-3 tetramer [nucleoplasm]
Where:
  Hd3a:GF14C heterotetramer = complex of 2 CCACVL1_13149, 2 Ghost homologue of Hd3a
  Hd3a:14-3-3 tetramer = complex of 2 Ghost homologue of Hd3a, 2 CCACVL1_13149

Step 3. Translocation of RFT1:14-3-3 tetramer
Reaction: RFT1:14-3-3 tetramer [cytosol] => RFT1:14-3-3 tetramer [nucleoplasm]
Where:
  RFT1:14-3-3 tetramer = complex of 2 CCACVL1_13149, 2 Ghost homologue of RFT1

Genes (2): CCACVL1_13149, CCACVL1_28693